AGORA2 Bacteroides cellulosilyticus ERR1022414: Hyaluronan metabolism
Organism: Bacteroides cellulosilyticus ERR1022414
3 reactions.

reaction | equation | compartment | EC | gene rule | PMID
GLCAASE8epp: beta-glucuronidase, hyaluronan degradation, periplasmatic | Water + hyaluronan → D-glucuronate + hyaluronan degradation product 1 | periplasm | - | - | -
NACHEX27epp: beta-N-acetylhexosaminidase, hyaluronan degradation, periplasmatic | Water + hyaluronan degradation product 1 → N-acetyl-D-glucosamine + hyaluronan biosynthesis, precursor 1 | periplasm | - | - | -
GLCAASE9epp: beta-glucuronidase, hyaluronan degradation, periplasmatic | 2 Water + hyaluronan biosynthesis, precursor 1 → N-acetyl-D-glucosamine + D-glucuronate | periplasm | - | - | -